A KEGG organism pathway
Organism: Bosea sp. PAMC 26642 (Prokaryotes > Bacteria > Alphaproteobacteria > Allobosea)
The steps and any description are KEGG's general ones. This genome's genes are matched to them by orthology.

## Reactions
di-trans,poly-cis-Undecaprenyl diphosphate => di-trans,poly-cis-Undecaprenyl phosphate. di-trans,poly-cis-Undecaprenyl diphosphate + H2O <=> di-trans,poly-cis-Undecaprenyl phosphate + Orthophosphate (R05627, EC 3.6.1.27). Catalysed by undecaprenyl-diphosphatase: AXW83_21700; undecaprenyl-diphosphatase: AXW83_26035.
N-Acetyl-alpha-D-glucosaminyl-diphospho-ditrans,octacis-undecaprenol + UDP-N-acetyl-D-mannosamine => N-Acetyl-beta-D-mannosaminyl-(1->4)-N-acetyl-alpha-D-glucosaminyl-diphospho-ditrans,octacis-undecaprenol. UDP-N-acetyl-D-mannosamine + N-Acetyl-alpha-D-glucosaminyl-diphospho-ditrans,octacis-undecaprenol <=> N-Acetyl-beta-D-mannosaminyl-(1->4)-N-acetyl-alpha-D-glucosaminyl-diphospho-ditrans,octacis-undecaprenol + UDP (R06129, EC 2.4.1.187). Catalysed by N-acetylglucosaminyldiphosphoundecaprenol N-acetyl-beta-D-mannosaminyltransferase: AXW83_21520, AXW83_18515.

Name of this pathway: Teichoic acid biosynthesis - Bosea sp. PAMC 26642
KEGG pathway bop00552
Class: Metabolism > Glycan biosynthesis and metabolism

Teichoic acids (TAs) are a class of cell surface glycopolymers found in the cell wall of Gram-positive bacteria. They are anionic polymers consisting of glycerol phosphate (GroP) or ribitol phosphate (RboP) repeat units linked by phosphodiester bonds. There are two types of teichoic acids: wall teichoic acid (WTA), which is attached to peptidoglycan by a disaccharide linkage unit, and lipoteichoic acid (LTA), which is attached to the plasma membrane by the Glc-DAG anchor. The repat units of both WTA and LTA may further be modified by glycosyl residues and/or D-alanine esters, generating structural variations.
